Disease: OSTEOCHONDRODYSPLASIA, COMPLEX LETHAL, SYMOENS-BARNES-GISTELINCK TYPE
Species: Mus musculus
Database: Rat Genome Database disease ontology annotations
Description: A disease displaying severe skeletal osteopenia, microcephaly, multiple fractures, and congenital anomalies including ascites, pleural effusion, and intracranial ventriculomegaly. (OMIM)
Identifier: DOID:9000260
Synonyms: COMPLEX LETHAL OSTEOCHONDRODYSPLASIA; OCLSBG; Symoens-Barnes-Gistelinck type of complex lethal osteochondrodysplasia; TAPT1-related condition
Parent terms: is a osteochondrodysplasia
Evidence codes: ISO sequence orthology

Genes annotated directly (1):
- Tapt1 (transmembrane anterior posterior transformation 1): ISO from OMIM; ISO from ClinVar PMID:25741868
